Propanoate degradation in Micromonospora halophytica

Class: Organic acid metabolism. Proteins placed by automatic annotation (unreviewed entries).

Member: aconitate hydratase (EC 4.2.1.3). Genes: GA0070560_10846 (A0A1C5I5M7)
  citrate = D-threo-isocitrate [RHEA:10336]
Member: 3-isopropylmalate dehydratase (EC 4.2.1.33). Genes: leuC (GA0070560_11178, A0A1C5IGL2), leuC (GA0070560_113111, A0A1C5IM60)
  (2R,3S)-3-isopropylmalate = (2S)-2-isopropylmalate [RHEA:32287]
